EMBL GEMs Asticcacaulis taihuensis CGMCC 1 3431: Murein Recycling
Organism: Asticcacaulis taihuensis CGMCC 1 3431
28 reactions and 18 genes.
The model file names no subsystems; reactions are grouped by the subsystem or pathway that their identifiers have in BiGG, VMH, KEGG or MetaCyc, so a group may be only a fragment of its pathway.

1. Murein D,D-endopeptidase (murein4px4px4p) (periplasm) (MDDEP4pp)
   H2O + Three disacharide linked murein units (tetrapeptide crosslinked tetrapeptide (A2pm->D-ala) & tetrapeptide corsslinked tetrapeptide (A2pm->D-ala)) (middle of chain) -> Three disacharide linked murein units (tetrapeptide crosslinked tetrapeptide (A2pm->D-ala), one uncrosslinked tetrapaptide) (middle of chain)  (periplasm)

2. Murein lytic transglycosylase (murein4px4p4p) (periplasm) (MLTGY4pp)
   Three disacharide linked murein units (tetrapeptide crosslinked tetrapeptide (A2pm->D-ala), one uncrosslinked tetrapaptide) (middle of chain) -> N-Acetyl-D-glucosamine(anhydrous)N-Acetylmuramyl-tetrapeptide + Two disacharide linked murein units, tetrapeptide corsslinked tetrapeptide (A2pm->D-ala) (middle of chain)  (periplasm)
   Genes: WP_090642754.1 or WP_090644070.1 or WP_090645993.1 or WP_090648154.1 or WP_090650153.1

3. N-Acetyl-D-glucosamine(anhydrous)N-Acetylmuramyl-tetrapeptide amidase (periplasm) (AGM4PApp)
   N-Acetyl-D-glucosamine(anhydrous)N-Acetylmuramyl-tetrapeptide + H2O -> L-alanine-D-glutamate-meso-2,6-diaminoheptanedioate-D-alanine + N-Acetyl-D-glucosamine(anhydrous)N-Acetylmuramic acid  (periplasm)
   Genes: WP_090642934.1

4. Tetrapeptide (LalaDgluMdapDala) transport via ABC system (periplasm) (4PEPTabcpp)
   ATP [cytosol] + H2O [cytosol] + L-alanine-D-glutamate-meso-2,6-diaminoheptanedioate-D-alanine [periplasm] -> L-alanine-D-glutamate-meso-2,6-diaminoheptanedioate-D-alanine [cytosol] + ADP [cytosol] + H+ [cytosol] + Phosphate [cytosol]

5. Tetrapeptide L,D-carboxypeptidase (4PCP)
   L-alanine-D-glutamate-meso-2,6-diaminoheptanedioate-D-alanine + H2O -> L-alanine-D-glutamate-meso-2,6-diaminoheptanedioate + D-Alanine  (cytosol)

6. L-alanyl-gamma-D-glutamyl-meso-diaminopimelate hydrolase (LADGMDH)
   L-alanine-D-glutamate-meso-2,6-diaminoheptanedioate + H2O -> Meso-2,6-Diaminoheptanedioate + L-alanine-D-glutamate  (cytosol)

7. L-alanyl-gamma-glutamate epimerase (ALAGLUE), EC 5.1.1.20
   L-alanine-D-glutamate <-> L-alanine-L-glutamate  (cytosol)
   Genes: WP_090644780.1

8. L-alanyl-gamma-L-glutamate peptidase (LALGP), EC 3.4.13.18
   L-alanine-L-glutamate + H2O -> L-Alanine + L-Glutamate  (cytosol)

9. UDP-N-acetylmuramate:L-alanyl-gamma-D-glutamyl-meso-diaminopimelate ligase (UM3PL)
   L-alanine-D-glutamate-meso-2,6-diaminoheptanedioate + ATP + UDP-N-acetylmuramate -> ADP + H+ + Phosphate + UDP-N-acetylmuramoyl-L-alanyl-D-gamma-glutamyl-meso-2,6-diaminopimelate  (cytosol)

10. GlcNAc-anhMurNAc transport in via proton symport (periplasm) (AGMt2pp)
   N-Acetyl-D-glucosamine(anhydrous)N-Acetylmuramic acid [periplasm] + H+ [periplasm] -> N-Acetyl-D-glucosamine(anhydrous)N-Acetylmuramic acid [cytosol] + H+ [cytosol]
   Genes: WP_090648165.1

11. N-Acetyl-D-glucosamine(anhydrous)N-Acetylmuramyl beta -1,4-N-acetylglucosaminidase (AGMH)
   N-Acetyl-D-glucosamine(anhydrous)N-Acetylmuramic acid + H2O -> N-Acetyl-D-glucosamine + 1,6-anhydrous-N-Acetylmuramate  (cytosol)
   Genes: WP_090646037.1

12. N-acetylglucosamine kinase (ACGAMK), EC 2.7.1.59
   N-Acetyl-D-glucosamine + ATP -> N-Acetyl-D-glucosamine 6-phosphate + ADP + H+  (cytosol)

13. 1,6-anhydrous-N-Acetylmuramate kinase (ANHMK)
   1,6-anhydrous-N-Acetylmuramate + ATP + H2O -> N-acetylmuramate 6-phosphate + ADP + H+  (cytosol)
   Genes: WP_090642953.1

14. GlcNAc-anhMurNAc tetrapeptide transport in via proton symport (periplasm) (AGM4Pt2pp)
   N-Acetyl-D-glucosamine(anhydrous)N-Acetylmuramyl-tetrapeptide [periplasm] + H+ [periplasm] -> N-Acetyl-D-glucosamine(anhydrous)N-Acetylmuramyl-tetrapeptide [cytosol] + H+ [cytosol]
   Genes: WP_090648165.1

15. N-Acetyl-D-glucosamine(anhydrous)N-Acetylmuramyl-tetrapeptide amidase (AGM4PA)
   N-Acetyl-D-glucosamine(anhydrous)N-Acetylmuramyl-tetrapeptide + H2O -> L-alanine-D-glutamate-meso-2,6-diaminoheptanedioate-D-alanine + N-Acetyl-D-glucosamine(anhydrous)N-Acetylmuramic acid  (cytosol)
   Genes: WP_090645458.1

16. N-Acetyl-D-glucosamine(anhydrous)N-Acetylmuramyl-tetrapeptide beta -1,4-N-acetylglucosaminidase (AGM4PH)
   N-Acetyl-D-glucosamine(anhydrous)N-Acetylmuramyl-tetrapeptide + H2O -> N-Acetyl-D-glucosamine + 1,6-anhydrous-N-Acetylmuramyl-tetrapeptide  (cytosol)
   Genes: WP_090646037.1

17. Anhydrous-N-Acetylmuramyl-tetrapeptide amidase (AM4PA)
   1,6-anhydrous-N-Acetylmuramyl-tetrapeptide + H2O -> L-alanine-D-glutamate-meso-2,6-diaminoheptanedioate-D-alanine + 1,6-anhydrous-N-Acetylmuramate  (cytosol)
   Genes: WP_090645458.1

18. Murein D,D-endopeptidase (murein4px4p) (periplasm) (MDDEP1pp)
   H2O + Two disacharide linked murein units, tetrapeptide corsslinked tetrapeptide (A2pm->D-ala) (middle of chain) -> Two linked disacharide tetrapeptide murein units (uncrosslinked, middle of chain)  (periplasm)

19. Murein lytic transglycosylase (murein4p4p) (periplasm) (MLTGY1pp)
   Two linked disacharide tetrapeptide murein units (uncrosslinked, middle of chain) -> 2 N-Acetyl-D-glucosamine(anhydrous)N-Acetylmuramyl-tetrapeptide  (periplasm)
   Genes: WP_090642754.1 or WP_090644070.1 or WP_090645993.1 or WP_090648154.1 or WP_090650153.1

20. Murein L,D-endopeptidase (murein5px3p) (periplasm) (MLDEP2pp)
   H2O + Two disacharide linked murein units, pentapeptide corsslinked tripeptide (A2pm->A2pm) (middle of chain) -> Two linked disacharide pentapeptide and tripeptide murein units (uncrosslinked, middle of chain)  (periplasm)
   Genes: WP_090643782.1 or WP_090643845.1 or WP_090643979.1 or WP_090644586.1 or WP_090645911.1 or WP_090647693.1 or WP_090650378.1

21. Murein lytic transglycosylase (murein4p3p) (periplasm) (MLTGY2pp)
   Two linked disacharide tetrapeptide and tripeptide murein units (uncrosslinked, middle of chain) -> N-Acetyl-D-glucosamine(anhydrous)N-Acetylmuramyl-tripeptide + N-Acetyl-D-glucosamine(anhydrous)N-Acetylmuramyl-tetrapeptide  (periplasm)
   Genes: WP_090642754.1 or WP_090644070.1 or WP_090645993.1 or WP_090648154.1 or WP_090650153.1

22. N-Acetyl-D-glucosamine(anhydrous)N-Acetylmuramyl-tripeptide amidase (periplasm) (AGM3PApp)
   N-Acetyl-D-glucosamine(anhydrous)N-Acetylmuramyl-tripeptide + H2O -> L-alanine-D-glutamate-meso-2,6-diaminoheptanedioate + N-Acetyl-D-glucosamine(anhydrous)N-Acetylmuramic acid  (periplasm)
   Genes: WP_090642934.1

23. Tripeptide (LalaDgluMdap) transport via ABC system (periplasm) (3PEPTabcpp)
   ATP [cytosol] + H2O [cytosol] + L-alanine-D-glutamate-meso-2,6-diaminoheptanedioate [periplasm] -> L-alanine-D-glutamate-meso-2,6-diaminoheptanedioate [cytosol] + ADP [cytosol] + H+ [cytosol] + Phosphate [cytosol]

24. GlcNAc-anhMurNAc tripeptide transport in via proton symport (periplasm) (AGM3Pt2pp)
   N-Acetyl-D-glucosamine(anhydrous)N-Acetylmuramyl-tripeptide [periplasm] + H+ [periplasm] -> N-Acetyl-D-glucosamine(anhydrous)N-Acetylmuramyl-tripeptide [cytosol] + H+ [cytosol]
   Genes: WP_090648165.1

25. N-Acetyl-D-glucosamine(anhydrous)N-Acetylmuramyl-tripeptide amidase (AGM3PA)
   N-Acetyl-D-glucosamine(anhydrous)N-Acetylmuramyl-tripeptide + H2O -> L-alanine-D-glutamate-meso-2,6-diaminoheptanedioate + N-Acetyl-D-glucosamine(anhydrous)N-Acetylmuramic acid  (cytosol)
   Genes: WP_090645458.1

26. N-Acetyl-D-glucosamine(anhydrous)N-Acetylmuramyl-tripeptide beta -1,4-N-acetylglucosaminidase (AGM3PH)
   N-Acetyl-D-glucosamine(anhydrous)N-Acetylmuramyl-tripeptide + H2O -> N-Acetyl-D-glucosamine + 1,6-anhydrous-N-Acetylmuramyl-tripeptide  (cytosol)
   Genes: WP_090646037.1

27. Anhydrous-N-Acetylmuramyl-tripeptide amidase (AM3PA)
   1,6-anhydrous-N-Acetylmuramyl-tripeptide + H2O -> L-alanine-D-glutamate-meso-2,6-diaminoheptanedioate + 1,6-anhydrous-N-Acetylmuramate  (cytosol)
   Genes: WP_090645458.1

28. Murein lytic transglycosylase (murein3p3p) (periplasm) (MLTGY3pp)
   Two linked disacharide tripeptide murein units (uncrosslinked, middle of chain) -> 2 N-Acetyl-D-glucosamine(anhydrous)N-Acetylmuramyl-tripeptide  (periplasm)
   Genes: WP_090642754.1 or WP_090644070.1 or WP_090645993.1 or WP_090648154.1 or WP_090650153.1